DNA replication in Talaromyces atroroseus

Class: Genetic information processing. Proteins placed by automatic annotation (unreviewed entries).

Member: ribonucleoside-diphosphate reductase (EC 1.17.4.1). Genes: UA08_05759 (A0A225AEL2)
  a 2'-deoxyribonucleoside 5'-diphosphate + [thioredoxin]-disulfide + H2O = a ribonucleoside 5'-diphosphate + [thioredoxin]-dithiol [RHEA:23252]
